Organism: Mus musculus
Source: Rat Genome Database disease ontology annotations
Evidence codes: ISO sequence orthology

Genes annotated directly (1):
- Hras (Hras proto-oncogene, GTPase): ISO from CTD PMID:26558449

Further genes annotated to more specific terms (2):
Cd79b, Ramp2

Disease: Splenic Neoplasms
Tumors or cancer of the SPLEEN.
Identifier: DOID:9005343
Synonyms: spleen neoplasm; spleen neoplasms; splenic neoplasm
Parent terms: is a splenic disease; is a Neoplasms by Site
Child terms with annotated genes: spleen cancer (2)
